# Xylene degradation - Comamonas resistens
KEGG pathway crj00622
Organism: Comamonas resistens (Prokaryotes > Bacteria > Betaproteobacteria > Comamonas)
Projected from a reference pathway through KEGG orthologs, so not all of it need apply to this organism.
Class: Metabolism > Xenobiotics biodegradation and metabolism

## Catechol meta-cleavage, catechol => acetyl-CoA / 4-methylcatechol => propanoyl-CoA (module M00569, partly present)
(1) Catechol => 2-Hydroxymuconate semialdehyde. Reaction R00816. No gene is listed for this step.
(2) 2-Hydroxymuconate semialdehyde => 2-Hydroxymuconate. Reaction R02762. No gene is listed for this step.
(3) 2-Hydroxymuconate <=> gamma-Oxalocrotonate (R03966, EC 5.3.2.6). Catalysed by 4-oxalocrotonate tautomerase: QMY55_23195, QMY55_23200.
(4) gamma-Oxalocrotonate => 2-Hydroxy-2,4-pentadienoate. gamma-Oxalocrotonate <=> 2-Hydroxy-2,4-pentadienoate + CO2 (R02602, EC 4.1.1.77). Catalysed by 2-oxo-3-hexenedioate decarboxylase: QMY55_24790.
(5) 2-Hydroxy-2,4-pentadienoate => 4-Hydroxy-2-oxopentanoate. 2-Hydroxy-2,4-pentadienoate + H2O <=> 4-Hydroxy-2-oxopentanoate (R02601, EC 4.2.1.80). Catalysed by 2-keto-4-pentenoate hydratase: QMY55_00570; 2-oxopent-4-enoate/cis-2-oxohex-4-enoate hydratase: QMY55_07020.
(6) 4-Hydroxy-2-oxopentanoate => Pyruvate + Acetaldehyde. Acetaldehyde + Pyruvate <=> 4-Hydroxy-2-oxopentanoate (R00750, EC 4.1.3.39). Catalysed by 4-hydroxy-2-oxovalerate/4-hydroxy-2-oxohexanoate aldolase: dmpG (QMY55_07010).
(7) Acetaldehyde <=> Acetyl-CoA. Acetaldehyde + CoA + NAD+ <=> Acetyl-CoA + NADH + H+ (R00228, EC 1.2.1.10). Catalysed by acetaldehyde/propanal dehydrogenase: QMY55_07015.
(8) New starting compound: 4-Methylcatechol => 2-Hydroxy-5-methyl-cis,cis-muconic semialdehyde. Reaction R05295. No gene is listed for this step.
(9) 2-Hydroxy-5-methyl-cis,cis-muconic semialdehyde => 2-Hydroxy-5-methyl-cis,cis-muconate. Reaction R05353. No gene is listed for this step.
(10) 2-Hydroxy-5-methyl-cis,cis-muconate <=> 2-Oxo-5-methyl-cis-muconate (R05389, EC 5.3.2.6). Catalysed by 4-oxalocrotonate tautomerase: QMY55_23195, QMY55_23200.
(11) 2-Oxo-5-methyl-cis-muconate => 2-Hydroxy-cis-hex-2,4-dienoate. 2-Oxo-5-methyl-cis-muconate <=> 2-Hydroxy-cis-hex-2,4-dienoate + CO2 (R05374, EC 4.1.1.77). Catalysed by 2-oxo-3-hexenedioate decarboxylase: QMY55_24790.
(12) 2-Hydroxy-cis-hex-2,4-dienoate => 4-Hydroxy-2-oxohexanoic acid. 2-Hydroxy-cis-hex-2,4-dienoate + H2O <=> 4-Hydroxy-2-oxohexanoic acid (R05864, EC 4.2.1.132). Catalysed by 2-oxopent-4-enoate/cis-2-oxohex-4-enoate hydratase: QMY55_07020.
(13) 4-Hydroxy-2-oxohexanoic acid => Pyruvate + Propanal. Propanal + Pyruvate <=> 4-Hydroxy-2-oxohexanoic acid (R05298, EC 4.1.3.43). Catalysed by 4-hydroxy-2-oxovalerate/4-hydroxy-2-oxohexanoate aldolase: dmpG.
(14) Propanal <=> Propanoyl-CoA. Propanal + NAD+ + CoA <=> Propanoyl-CoA + NADH + H+ (R09097, EC 1.2.1.87). Catalysed by acetaldehyde/propanal dehydrogenase: QMY55_07015.

## Further reactions
p-Tolualdehyde => Toluate. p-Tolualdehyde + NADP+ + H2O <=> Toluate + NADPH + H+ (R05289, EC 1.2.1.28). Catalysed by benzaldehyde dehydrogenase (NAD): QMY55_06170, QMY55_06220.
2-Methylbenzaldehyde => o-Toluate. 2-Methylbenzaldehyde + NADP+ + H2O <=> o-Toluate + NADPH + H+ (R05663, EC 1.2.1.28). Catalysed by benzaldehyde dehydrogenase (NAD): QMY55_06170, QMY55_06220.
3-Methylbenzaldehyde => m-Methylbenzoate. 3-Methylbenzaldehyde + NADP+ + H2O <=> m-Methylbenzoate + NADPH + H+ (R05664, EC 1.2.1.28). Catalysed by benzaldehyde dehydrogenase (NAD): QMY55_06170, QMY55_06220.
